Aminoacyl-tRNA synthetases in Simiaoa sunii NSJ-8

Genome GCF_014337175.1 (Clostridia); 22 of 26 orthologous groups present.

- AlaS, Alanyl-tRNA synthetase (COG0013; EC 6.1.1.7): H9Q77_RS08700 (WP_249325176.1, 884 aa), H9Q77_RS11075 (WP_118550400.1, 399 aa)
- AsnS, Aspartyl/asparaginyl-tRNA synthetase (COG0017; EC 6.1.1.22): H9Q77_RS02220 (WP_022153662.1, 463 aa)
- ArgS, Arginyl-tRNA synthetase (COG0018; EC 6.1.1.19): H9Q77_RS04680 (WP_117466683.1, 588 aa)
- AspS, Aspartyl-tRNA synthetase (COG0173; EC 6.1.1.12): H9Q77_RS03565 (WP_249326557.1, 578 aa), H9Q77_RS10190 (WP_249325425.1, 587 aa)
- CysS, Cysteinyl-tRNA synthetase (COG0215; EC 6.1.1.16): H9Q77_RS04800 (WP_118545646.1, 469 aa)
- GatA, Asp-tRNAAsn/Glu-tRNAGln amidotransferase A subunit or related amidase (COG0154; EC 6.3.5.7): H9Q77_RS03575 (WP_249326558.1, 478 aa)
- GatB, Asp-tRNAAsn/Glu-tRNAGln amidotransferase B subunit (COG0064): H9Q77_RS03580 (WP_249326559.1, 481 aa)
- GatC, Asp-tRNAAsn/Glu-tRNAGln amidotransferase C subunit (COG0721): H9Q77_RS03570 (WP_249327127.1, 97 aa)
- GRS1, Glycyl-tRNA synthetase (COG0423; EC 6.1.1.14): H9Q77_RS08715 (WP_148447375.1, 462 aa)
- HisS, Histidyl-tRNA synthetase (COG0124; EC 6.1.1.21): H9Q77_RS10195 (WP_249325427.1, 420 aa)
- IleS, Isoleucyl-tRNA synthetase (COG0060; EC 6.1.1.5): H9Q77_RS02025 (WP_249326434.1, 1050 aa)
- LeuS, Leucyl-tRNA synthetase (COG0495; EC 6.1.1.4): H9Q77_RS07545 (WP_249327035.1, 803 aa)
- LysU, Lysyl-tRNA synthetase (class II) (COG1190; EC 6.1.1.6): H9Q77_RS02445 (WP_249326477.1, 498 aa)
- MetG, Methionyl-tRNA synthetase (COG0143; EC 6.1.1.10): H9Q77_RS15195 (WP_249326081.1, 669 aa)
- PheS, Phenylalanyl-tRNA synthetase alpha subunit (COG0016; EC 6.1.1.20): H9Q77_RS00940 (WP_117466077.1, 341 aa)
- PheT, Phenylalanyl-tRNA synthetase beta subunit (COG0072; EC 6.1.1.20): H9Q77_RS00945 (WP_249326334.1, 806 aa)
- ProS, Prolyl-tRNA synthetase (COG0442; EC 6.1.1.15): H9Q77_RS15390 (WP_022154547.1, 477 aa)
- SerS, Seryl-tRNA synthetase (COG0172; EC 6.1.1.11): H9Q77_RS16515 (WP_118546944.1, 428 aa)
- TrpS, Tryptophanyl-tRNA synthetase (COG0180; EC 6.1.1.2): H9Q77_RS04415 (WP_022153541.1, 362 aa)
- TyrS, Tyrosyl-tRNA synthetase (COG0162; EC 6.1.1.1): H9Q77_RS07285 (WP_249327010.1, 408 aa)
- ThrS, Threonyl-tRNA synthetase (COG0441; EC 6.1.1.3): H9Q77_RS06200 (WP_249326870.1, 587 aa)
- ValS, Valyl-tRNA synthetase (COG0525; EC 6.1.1.9): H9Q77_RS03895 (WP_249326589.1, 892 aa)
Not found in this genome: GlyS (COG0751), GlyQ (COG0752), LysS (COG1384), SepRS (COG2024)
